A KEGG organism pathway
Organism: Paraperibacillus marinus (Prokaryotes > Bacteria > Bacilli > Paraperibacillus)
Genes are placed on KEGG's reference pathway by orthology. The organism may not use every step.
Only part of this genome's gene assignments is listed here.

Genes:
  pnp (V1498_14100): polyribonucleotide nucleotidyltransferase [K00962; EC 2.7.7.8]
  dnaB (V1498_20515): replicative DNA helicase [K02314; EC 5.6.2.3]
  dnaB (V1498_21985): replicative DNA helicase [K02314; EC 5.6.2.3]
  dnaG (V1498_06420): DNA primase [K02316; EC 2.7.7.101]
  polA (V1498_05190): DNA polymerase I [K02335; EC 2.7.7.7]
  dnaE (V1498_05110): DNA polymerase III subunit alpha [K02337; EC 2.7.7.7]
  dnaN (V1498_00010): DNA polymerase III subunit beta [K02338; EC 2.7.7.7]
  dnaN (V1498_11595): DNA polymerase III subunit beta [K02338; EC 2.7.7.7]
  holB (V1498_00190): DNA polymerase III subunit delta' [K02341; EC 2.7.7.7]
  dnaX (V1498_00115): DNA polymerase III subunit gamma/tau [K02343; EC 2.7.7.7]
  ssb (V1498_20885): single-strand DNA-binding protein [K03111]
  ssb (V1498_22045): single-strand DNA-binding protein [K03111]
  ruvB (V1498_05910): holliday junction DNA helicase RuvB [K03551; EC 5.6.2.4]
  recA (V1498_13960): recombination protein RecA [K03553]
  recX (V1498_04200): regulatory protein [K03565]
  recO (V1498_06390): DNA repair protein RecO (recombination protein O) [K03584]
  recF (V1498_00020): DNA replication and repair protein RecF [K03629]
  recN (V1498_07220): DNA repair protein RecN (Recombination protein N) [K03631]
  recG (V1498_14555): ATP-dependent DNA helicase RecG [K03655; EC 5.6.2.4]
  pcrA (V1498_02195): DNA helicase PcrA [K03657; EC 5.6.2.4]
  V1498_16215: ATP-dependent helicase [K03657; EC 5.6.2.4]
  recU (V1498_08160): recombination protein U [K03700]
  priA (V1498_14640): primosomal protein N' (replication factor Y) (superfamily II helicase) [K04066; EC 5.6.2.4]
  recJ (V1498_05955): single-stranded-DNA-specific exonuclease [K07462; EC 3.1.-.-]
  dnaI (V1498_05230): primosomal protein DnaI [K11144]
  addA (V1498_16635): ATP-dependent helicase/nuclease subunit A [K16898; EC 5.6.2.4, 3.1.-.-]
  addB (V1498_16640): ATP-dependent helicase/nuclease subunit B [K16899; EC 5.6.2.4, 3.1.-.-]

Name of this pathway: Homologous recombination - Paraperibacillus marinus
KEGG pathway pmaf03440
Class: Genetic Information Processing > Replication and repair
